# Protein translocation > nucleus > nucleocytoplasmic transport > nuclear pore complex (NPC) > central subcomplex > nucleoporin (NUP54)

Organism: Punica granatum
Source: MapMan bin assignment (PLAZA 5.0)

Genes assigned to this bin (1):
- PGR102G2583

Identifier: 23.5.1.1.6.4
Parent bin: Protein translocation > nucleus > nucleocytoplasmic transport > nuclear pore complex (NPC) > central subcomplex
